Organism: Candidatus Entotheonella factor. Proteins placed by automatic annotation (unreviewed entries).

Sub-pathway: L-alanine and anthranilate from L-kynurenine
Step 1 of 1: kynureninase (EC 3.7.1.3). Genes: kynU (ETSY1_16280, W4LLW1)
  L-kynurenine + H2O = anthranilate + L-alanine + H(+) [RHEA:16813]
  3-hydroxy-L-kynurenine + H2O = 3-hydroxyanthranilate + L-alanine + H(+) [RHEA:25143]

Pathway: L-kynurenine degradation (amino-acid degradation) in Candidatus Entotheonella factor.
